# Porphyrin metabolism - Ipomoea nil (Japanese morning glory)
KEGG pathway ini00860
Organism: Ipomoea nil (Japanese morning glory) (Eukaryotes > Plants > Eudicots > Morning-glory family)
Derived from the reference map by orthology, which does not show that the pathway is active here.
Class: Metabolism > Metabolism of cofactors and vitamins

Porphyrins are a group of chemical compounds with the backbone ring structure consisting of four linked pyrrole units. Metal complexes of porphyrins, as well as those of corrinoids with the one-carbon shorter ring structure, play important biological roles. They include iron-containing heme, magnesium-containing chlorophyll, nickel-containing coenzyme F430 and cobalt-containing cobamide (such as vitamin B12 coenzyme) as shown in this map.

Heme biosynthesis, plants and bacteria, glutamate => heme (module M00121, complete in this genome):
Step 1: L-Glutamate => L-Glutamyl-tRNA(Glu). tRNA(Glu) + L-Glutamate + ATP <=> L-Glutamyl-tRNA(Glu) + Diphosphate + AMP (R05578, EC 6.1.1.17). Catalysed by glutamyl-tRNA synthetase: 109178757, 109180795, 109153649.
Step 2: L-Glutamyl-tRNA(Glu) => (S)-4-Amino-5-oxopentanoate. L-Glutamyl-tRNA(Glu) + NADPH + H+ <=> (S)-4-Amino-5-oxopentanoate + tRNA(Glu) + NADP+ (R04109, EC 1.2.1.70). Catalysed by glutamyl-tRNA reductase: 109170320, 109153243, 109161283, 109149804.
Step 3: (S)-4-Amino-5-oxopentanoate => 5-Aminolevulinate. 5-Aminolevulinate <=> (S)-4-Amino-5-oxopentanoate (R02272, EC 5.4.3.8). Catalysed by glutamate-1-semialdehyde 2,1-aminomutase: 109160046.
Step 4: 5-Aminolevulinate => Porphobilinogen. 2 5-Aminolevulinate <=> Porphobilinogen + 2 H2O (R00036, EC 4.2.1.24). Catalysed by porphobilinogen synthase: 109163354.
Step 5: Porphobilinogen => Hydroxymethylbilane. 4 Porphobilinogen + H2O <=> Hydroxymethylbilane + 4 Ammonia (R00084, EC 2.5.1.61). Catalysed by hydroxymethylbilane synthase: 109162172.
Step 6: Hydroxymethylbilane => Uroporphyrinogen III. Hydroxymethylbilane <=> Uroporphyrinogen III + H2O (R03165, EC 4.2.1.75). Catalysed by uroporphyrinogen-III synthase: 109149431.
Step 7: Uroporphyrinogen III => Coproporphyrinogen III. Uroporphyrinogen III <=> Coproporphyrinogen III + 4 CO2 (R03197, EC 4.1.1.37). Catalysed by uroporphyrinogen decarboxylase: 109187509, 109188067.
Step 8: Coproporphyrinogen III => Protoporphyrinogen IX. Coproporphyrinogen III + Oxygen <=> Protoporphyrinogen IX + 2 CO2 + 2 H2O (R03220, EC 1.3.3.3). Catalysed by coproporphyrinogen III oxidase: 109157149, 109165604.
Step 9: Protoporphyrinogen IX => Protoporphyrin. Protoporphyrinogen IX + 3 Oxygen <=> Protoporphyrin + 3 Hydrogen peroxide (R03222, EC 1.3.3.4). Catalysed by protoporphyrinogen/coproporphyrinogen III oxidase: 109149980, 109159539.
Step 10: Protoporphyrin => Heme. Protoporphyrin + Fe2+ <=> Heme + 2 H+ (R00310, EC 4.98.1.1). Catalysed by protoporphyrin/coproporphyrin ferrochelatase: 109179863, 109194114.

Heme biosynthesis, bacteria, glutamyl-tRNA => coproporphyrin III => heme (module M00926, partly present):
Step 1: L-Glutamyl-tRNA(Glu) => (S)-4-Amino-5-oxopentanoate. Reaction R04109 (109170320, 109153243, 109161283, 109149804), as in step 2 of module M00121.
Step 2: (S)-4-Amino-5-oxopentanoate => 5-Aminolevulinate. Reaction R02272 (109160046), as in step 3 of module M00121.
Step 3: 5-Aminolevulinate => Porphobilinogen. Reaction R00036 (109163354), as in step 4 of module M00121.
Step 4: Porphobilinogen => Hydroxymethylbilane. Reaction R00084 (109162172), as in step 5 of module M00121.
Step 5: Hydroxymethylbilane => Uroporphyrinogen III. Reaction R03165 (109149431), as in step 6 of module M00121.
Step 6: Uroporphyrinogen III => Coproporphyrinogen III. Reaction R03197 (109187509, 109188067), as in step 7 of module M00121.
Step 7: Coproporphyrinogen III => Coproporphyrin III. Coproporphyrinogen III + 3 Oxygen <=> Coproporphyrin III + 3 Hydrogen peroxide (R04178, EC 1.3.3.15). Catalysed by protoporphyrinogen/coproporphyrinogen III oxidase: 109149980, 109159539.
Step 8: Coproporphyrin III => Fe-coproporphyrin III. Fe-coproporphyrin III + 2 H+ <=> Coproporphyrin III + Fe2+ (R11329, EC 4.99.1.9). Catalysed by protoporphyrin/coproporphyrin ferrochelatase: 109179863, 109194114.
Step 9: Fe-coproporphyrin III => Heme. Reaction R11522. No gene is listed for this step.

Siroheme biosynthesis, glutamyl-tRNA => siroheme (module M00846, partly present):
Step 1: L-Glutamyl-tRNA(Glu) => (S)-4-Amino-5-oxopentanoate. Reaction R04109 (109170320, 109153243, 109161283, 109149804), as in step 2 of module M00121.
Step 2: (S)-4-Amino-5-oxopentanoate => 5-Aminolevulinate. Reaction R02272 (109160046), as in step 3 of module M00121.
Step 3: 5-Aminolevulinate => Porphobilinogen. Reaction R00036 (109163354), as in step 4 of module M00121.
Step 4: Porphobilinogen => Hydroxymethylbilane. Reaction R00084 (109162172), as in step 5 of module M00121.
Step 5: Hydroxymethylbilane => Uroporphyrinogen III. Reaction R03165 (109149431), as in step 6 of module M00121.
Step 6: Uroporphyrinogen III => Precorrin 2. 2 S-Adenosyl-L-methionine + Uroporphyrinogen III <=> 2 S-Adenosyl-L-homocysteine + Precorrin 2 (R03194, EC 2.1.1.107). Catalysed by uroporphyrin-III C-methyltransferase: 109163885.
Step 7: Precorrin 2 => Sirohydrochlorin. Reaction R03947. No gene is listed for this step.
Step 8: Sirohydrochlorin => Siroheme. Siroheme + 2 H+ <=> Fe2+ + Sirohydrochlorin (R02864, EC 4.99.1.4). Catalysed by sirohydrochlorin ferrochelatase: 109157977, 109153644.

Further reactions:
- Uroporphyrinogen I => Coproporphyrinogen I. Uroporphyrinogen I <=> Coproporphyrinogen I + 4 CO2 (R04972, EC 4.1.1.37). Catalysed by uroporphyrinogen decarboxylase: 109187509, 109188067.
- Protoporphyrin => Magnesium protoporphyrin. ATP + Protoporphyrin + Magnesium cation + H2O <=> ADP + Orthophosphate + Magnesium protoporphyrin + 2 H+ (R03877, EC 6.6.1.1). Catalysed by magnesium chelatase subunit H: 109151119; magnesium chelatase subunit D: 109154554; magnesium chelatase subunit I: 109171296.
- Magnesium protoporphyrin => Magnesium protoporphyrin monomethyl ester. S-Adenosyl-L-methionine + Magnesium protoporphyrin <=> S-Adenosyl-L-homocysteine + Magnesium protoporphyrin monomethyl ester (R04237, EC 2.1.1.11). Catalysed by magnesium-protoporphyrin O-methyltransferase: 109163198, 109164735.
- Magnesium protoporphyrin monomethyl ester => 13(1)-Hydroxy-magnesium-protoporphyrin IX 13-monomethyl ester. Magnesium protoporphyrin monomethyl ester + NADPH + H+ + Oxygen <=> 13(1)-Hydroxy-magnesium-protoporphyrin IX 13-monomethyl ester + NADP+ + H2O (R06265, EC 1.14.13.81). Catalysed by magnesium-protoporphyrin IX monomethyl ester (oxidative) cyclase: PNIL34 (109161721).
- 13(1)-Hydroxy-magnesium-protoporphyrin IX 13-monomethyl ester => 13(1)-Oxo-magnesium-protoporphyrin IX 13-monomethyl ester. 13(1)-Hydroxy-magnesium-protoporphyrin IX 13-monomethyl ester + NADPH + H+ + Oxygen <=> 13(1)-Oxo-magnesium-protoporphyrin IX 13-monomethyl ester + NADP+ + 2 H2O (R06266, EC 1.14.13.81). Catalysed by magnesium-protoporphyrin IX monomethyl ester (oxidative) cyclase: PNIL34.
- 13(1)-Oxo-magnesium-protoporphyrin IX 13-monomethyl ester => Divinylprotochlorophyllide. 13(1)-Oxo-magnesium-protoporphyrin IX 13-monomethyl ester + NADPH + H+ + Oxygen <=> Divinylprotochlorophyllide + NADP+ + 2 H2O (R06267, EC 1.14.13.81). Catalysed by magnesium-protoporphyrin IX monomethyl ester (oxidative) cyclase: PNIL34.
- Protochlorophyllide => Chlorophyllide. Chlorophyllide + NADP+ <=> Protochlorophyllide + NADPH + H+ (R03845, EC 1.3.1.33). Catalysed by protochlorophyllide reductase: 109178131, 109187984.
- Chlorophyllide => Chlorophyll a. Chlorophyllide + Phytyl diphosphate <=> Chlorophyll a + Diphosphate (R06284, EC 2.5.1.62). Catalysed by chlorophyll/bacteriochlorophyll a synthase: 109157707, 109183446.
- Chlorophyll a => Chlorophyllide. Chlorophyll a + H2O <=> Chlorophyllide + Phytol (R05618, EC 3.1.1.14). Catalysed by chlorophyllase: 109176252, 109161293.
- Chlorophyllide => 7(1)-Hydroxychlorophyllide a. Chlorophyllide + Oxygen + NADPH + H+ <=> 7(1)-Hydroxychlorophyllide a + H2O + NADP+ (R08203, EC 1.14.13.122). Catalysed by chlorophyllide a oxygenase: 109177427.
- 7(1)-Hydroxychlorophyllide a => Chlorophyllide b. 7(1)-Hydroxychlorophyllide a + Oxygen + NADPH + H+ <=> Chlorophyllide b + 2 H2O + NADP+ (R08204, EC 1.14.13.122). Catalysed by chlorophyllide a oxygenase: 109177427.
- Chlorophyllide b => 7(1)-Hydroxychlorophyllide a. 7(1)-Hydroxychlorophyllide a + NAD+ <=> Chlorophyllide b + NADH + H+ (R08914, EC 1.1.1.294). Catalysed by chlorophyll(ide) b reductase: 109148373, 109186412.
- Chlorophyllide => Pheophorbide a. Chlorophyllide + 2 H+ <=> Pheophorbide a + Magnesium cation (R09033, EC 4.99.1.10). Catalysed by magnesium dechelatase: 109183467, 109151097, 109153247.
- Pheophorbide a => Red chlorophyll catabolite. Pheophorbide a + 2 Reduced ferredoxin + 2 H+ + Oxygen <=> Red chlorophyll catabolite + 2 Oxidized ferredoxin (R08921, EC 1.14.15.17). Catalysed by pheophorbide a oxygenase: 109181409.
- Red chlorophyll catabolite => Primary fluorescent chlorophyll catabolite. Primary fluorescent chlorophyll catabolite + 2 Oxidized ferredoxin <=> Red chlorophyll catabolite + 2 Reduced ferredoxin + 2 H+ (R09032, EC 1.3.7.12). Catalysed by red chlorophyll catabolite reductase: 109177802.
- Bacteriochlorophyllide b => Geranylgeranyl bacteriochlorophyllide b. Bacteriochlorophyllide b + Geranylgeranyl diphosphate <=> Geranylgeranyl bacteriochlorophyllide b + Diphosphate (R11517, EC 2.5.1.133). Catalysed by chlorophyll/bacteriochlorophyll a synthase: 109157707, 109183446.
- Geranylgeranyl bacteriochlorophyllide b => Bacteriochlorophyll b. Geranylgeranyl bacteriochlorophyllide b + 3 NADPH + 3 H+ <=> Bacteriochlorophyll b + 3 NADP+ (R11518, EC 1.3.1.111). Catalysed by geranylgeranyl diphosphate/geranylgeranyl-bacteriochlorophyllide a reductase: 109193543, 109148056.
- Bacteriochlorophyllide a => Geranylgeranyl bacteriochlorophyllide a. Geranylgeranyl diphosphate + Bacteriochlorophyllide a <=> Geranylgeranyl bacteriochlorophyllide a + Diphosphate (R11514, EC 2.5.1.133). Catalysed by chlorophyll/bacteriochlorophyll a synthase: 109157707, 109183446.
- Geranylgeranyl bacteriochlorophyllide a => Bacteriochlorophyll a. Bacteriochlorophyll a + 3 NADP+ <=> Geranylgeranyl bacteriochlorophyllide a + 3 NADPH + 3 H+ (R11226, EC 1.3.1.111). Catalysed by geranylgeranyl diphosphate/geranylgeranyl-bacteriochlorophyllide a reductase: 109193543, 109148056.
- Chlorophyllide b => 7(1)-Hydroxychlorophyllide a. 7(1)-Hydroxychlorophyllide a + NADP+ <=> Chlorophyllide b + NADPH + H+ (R08915, EC 1.1.1.294). Catalysed by chlorophyll(ide) b reductase: 109148373, 109186412.
- Chlorophyllide b => Chlorophyll b. Chlorophyllide b + Phytyl diphosphate <=> Chlorophyll b + Diphosphate (R09067, EC 2.5.1.62). Catalysed by chlorophyll/bacteriochlorophyll a synthase: 109157707, 109183446.
- Chlorophyll b => Chlorophyllide b. Chlorophyll b + H2O <=> Chlorophyllide b + Phytol (R09068, EC 3.1.1.14). Catalysed by chlorophyllase: 109176252, 109161293.
- Chlorophyll b => 7(1)-Hydroxychlorophyll a. 7(1)-Hydroxychlorophyll a + NAD+ <=> Chlorophyll b + NADH + H+ (R09069, EC 1.1.1.294). Catalysed by chlorophyll(ide) b reductase: 109148373, 109186412.
- 7(1)-Hydroxychlorophyll a => Chlorophyll a. 7(1)-Hydroxychlorophyll a + 2 Reduced ferredoxin + 2 H+ <=> Chlorophyll a + 2 Oxidized ferredoxin + H2O (R09071, EC 1.17.7.2). Catalysed by 7-hydroxymethyl chlorophyll a reductase: 109162167.
- Chlorophyll a => Pheophytin a. Chlorophyll a + 2 H+ <=> Pheophytin a + Magnesium cation (R08584, EC 4.99.1.10). Catalysed by magnesium dechelatase: 109183467, 109151097, 109153247.
- Chlorophyll b => 7(1)-Hydroxychlorophyll a. 7(1)-Hydroxychlorophyll a + NADP+ <=> Chlorophyll b + NADPH + H+ (R09070, EC 1.1.1.294). Catalysed by chlorophyll(ide) b reductase: 109148373, 109186412.
- Divinylprotochlorophyllide => Divinyl chlorophyllide a. Divinyl chlorophyllide a + NADP+ <=> Divinylprotochlorophyllide + NADPH + H+ (R06286, EC 1.3.1.33). Catalysed by protochlorophyllide reductase: 109178131, 109187984.
- Divinyl chlorophyllide a => Chlorophyllide. Divinyl chlorophyllide a + NADPH + H+ <=> Chlorophyllide + NADP+ (R06272, EC 1.3.1.75). Catalysed by divinyl chlorophyllide a 8-vinyl-reductase: 109168326.
- Divinylprotochlorophyllide => Protochlorophyllide. Divinylprotochlorophyllide + NADPH + H+ <=> Protochlorophyllide + NADP+ (R06896, EC 1.3.1.75). Catalysed by divinyl chlorophyllide a 8-vinyl-reductase: 109168326.
- Fe2+ => Fe3+. Oxygen + 4 Fe2+ + 4 H+ <=> 4 Fe3+ + 2 H2O (R00078, EC 1.16.3.1). Catalysed by ferritin heavy chain: 109173697, 109182000, 109182001, 109182002, 109147945, 109159188; frataxin: 109187866.
- Biliverdin => (3Z)-Phytochromobilin. (3Z)-Phytochromobilin + 2 Oxidized ferredoxin <=> Biliverdin + 2 Reduced ferredoxin (R03678, EC 1.3.7.4). Catalysed by phytochromobilin:ferredoxin oxidoreductase: 109160056.
- Heme => Heme O. Heme + H2O + trans,trans-Farnesyl diphosphate <=> Heme O + Diphosphate (R07411, EC 2.5.1.141). Catalysed by heme o synthase: 109182181.
- Heme O => Heme A. Heme O + H2O + 2 Acceptor <=> Heme A + 2 Reduced acceptor (R07412, EC 1.17.99.9). Catalysed by heme a synthase: 109176928.
- Heme => Biliverdin + Fe2+. Heme + 6 Reduced ferredoxin + 3 Oxygen + 6 H+ <=> Biliverdin + Fe2+ + CO + 6 Oxidized ferredoxin + 3 H2O (R11579, EC 1.14.15.20). Catalysed by heme oxygenase (biliverdin-producing, ferredoxin): 109186509, 109184021.

Modules complete in this genome:
- Heme biosynthesis, plants and bacteria, glutamate => heme (M00121)
